Starch and sucrose metabolism in Streptococcus gallolyticus subsp gallolyticus ATCC BAA 2069
Subsystem of AGORA2 Streptococcus gallolyticus subsp gallolyticus ATCC BAA 2069, a genome-scale metabolic model of Streptococcus gallolyticus subsp gallolyticus ATCC BAA 2069, version 2.01. It holds 24 reactions and 18 genes.

- Maltose + maltotriose => D-glucose + Maltotetraose in the cytosol. Amylomaltase (maltotriose) (EC 2.4.1.25), encoded by SGGBAA2069_RS07370. MetaNetX MNXR94163.
- H2O + alpha-Methyl-D-glucoside <=> D-glucose + methanol in the cytosol. beta-glucosidase (methyl-alpha-D-glucoside) (EC 3.2.1.21), encoded by SGGBAA2069_RS01075 or SGGBAA2069_RS05285. MetaNetX MNXR94312.
- H2O + beta-Methylglucoside <=> D-glucose + methanol in the cytosol. beta-glucosidase (EC 3.2.1.21), encoded by SGGBAA2069_RS01075 or SGGBAA2069_RS05285. MetaNetX MNXR94313.
- 2 Sucrose <=> 1F-beta-D-Fructosylsucrose + D-glucose in the cytosol. Sucrose:sucrose 1F-beta-D-fructosyltransferase, encoded by WP_013642729.1 or SGGBAA2069_RS02370.
- Maltose + Maltotetraose => D-glucose + maltopentaose in the cytosol. Amylomaltase (maltotetraose) (EC 2.4.1.25), encoded by SGGBAA2069_RS07370. MetaNetX MNXR94164.
- Maltose + maltopentaose => D-glucose + Maltohexaose in the cytosol. Amylomaltase (maltopentaose) (EC 2.4.1.25), encoded by SGGBAA2069_RS07370. MetaNetX MNXR94165.
- Maltose + Maltohexaose => D-glucose + maltoheptaose in the cytosol. Amylomaltase (maltohexaose) (EC 2.4.1.25), encoded by SGGBAA2069_RS07370. MetaNetX MNXR94166.
- maltoheptaose + phosphate <=> D-Glucose 1-phosphate + Maltohexaose in the cytosol. Maltodextrin phosphorylase (maltoheptaose) (EC 2.4.1.1), encoded by SGGBAA2069_RS07365 or glgP. MetaNetX MNXR39736.
- 3-Phospho-D-glyceroyl phosphate + D-Glucose 1-phosphate <=> 3-Phospho-D-glycerate + Alpha-D-Glucose 1,6-bisphosphate in the cytosol. 3 phospho D glyceroyl phosphate alpha D glucose 1 phosphate 6 phosphotransferase, encoded by SGGBAA2069_RS05120 or pfkA. MetaNetX MNXR33785.
- maltopentaose + phosphate <=> D-Glucose 1-phosphate + Maltotetraose in the cytosol. Maltodextrin phosphorylase (maltopentaose) (EC 2.4.1.1), encoded by SGGBAA2069_RS07365 or glgP. MetaNetX MNXR83380.
- Maltohexaose + phosphate <=> D-Glucose 1-phosphate + maltopentaose in the cytosol. Maltodextrin phosphorylase (maltohexaose) (EC 2.4.1.1), encoded by SGGBAA2069_RS07365 or glgP. MetaNetX MNXR39735.
- 8 H2O + starch, structure 1 (1,6-{7[1,4-Glc], 4[1,4-Glc]}) => 8 D-glucose + starch, structure 2 (1,6-{2[1,4-Glc], [1,4-Glc]}) in the extracellular space. Alpha-Amylase, Extracellular (Strch1 -> Strch2), no gene assigned. MetaNetX MNXR95832.
- H2O + starch, structure 2 (1,6-{2[1,4-Glc], [1,4-Glc]}) => D-glucose + Maltose in the extracellular space. Oligo-1, 6-Glucosidase (Strch2 ->Strch3), Extracellular, no gene assigned. MetaNetX MNXR102084.
- glycogen, structure 2 (glycogenin-1,6-{7[1,4-Glc], 4[1,4-Glc]}) + 8 H2O => 8 D-glucose + glycogen, structure 4 (glycogenin-1,6-{2[1,4-Glc], [1,4-Glc]}) in the extracellular space. Alpha-Amylase, Extracellular (Glygn2 -> Glygn4), no gene assigned. MetaNetX MNXR95833.
- glycogen, structure 4 (glycogenin-1,6-{2[1,4-Glc], [1,4-Glc]}) + H2O => D-glucose + glycogen, structure 5 (glycogenin-2[1,4-Glc]) in the extracellular space. Oligo-1, 6-Glucosidase (Glygn4 -> Glygn5), Extracellular, no gene assigned. MetaNetX MNXR102083.
- glycogen, structure 5 (glycogenin-2[1,4-Glc]) + H2O => Tyr-194 of apo-glycogenin protein (primer for glycogen synthesis) + Maltose in the extracellular space. Glucoamylase, Extracellular (Glygn5 -> Malt), no gene assigned. MetaNetX MNXR100033.
- cellobiose + H2O => 2 D-glucose in the cytosol. 1,4-beta-D-Glucan glucohydrolase (EC 3.2.1.21), encoded by SGGBAA2069_RS01075 or SGGBAA2069_RS05285. MetaNetX MNXR6106.
- H2O + Sucrose 6-phosphate => D-Fructose + D-Glucose 6-phosphate in the cytosol. beta-fructofuranosidase (EC 3.2.1.26), encoded by SGGBAA2069_RS00865. MetaNetX MNXR82862.
- ADP alpha-D-glucoside(2-) => ADP + Glycogen + H+ in the cytosol. glycogen synthase (ADPGlc) (EC 2.4.1.21), encoded by SGGBAA2069_RS04110. MetaNetX MNXR80378.
- Glycogen + phosphate => D-Glucose 1-phosphate in the cytosol. glycogen phosphorylase, encoded by (SGGBAA2069_RS07365 or glgP) or (FOC63_RS08220 or SGGBAA2069_RS04115). MetaNetX MNXR93939.
- H2O + Maltose => 2 D-glucose in the cytosol. Alpha-Glucosidase (EC 3.2.1.20), encoded by SGGBAA2069_RS04970 or WP_013643039.1. KEGG R00028; MetaNetX MNXR101350.
- H2O + Maltose 6-phosphate => D-Glucose 6-phosphate + D-glucose in the cytosol. maltose-6-phosphate hydrolase (EC 3.2.1.122), no gene assigned. MetaNetX MNXR93691.
- Acetyl-CoA + Maltose <=> Acetyl-maltose + CoA in the cytosol. maltose O-acetyltransferase (EC 2.3.1.79), encoded by SGGBAA2069_RS05700 or SGGBAA2069_RS06255. MetaNetX MNXR3392.
- H2O + alpha,alpha-Trehalose 6-phosphate => D-Glucose 6-phosphate + D-glucose in the cytosol. trehalose-6-phosphate hydrolase (EC 3.2.1.93), encoded by SGGBAA2069_RS11040. MetaNetX MNXR93690.

Genes: SGGBAA2069_RS07370, SGGBAA2069_RS01075, SGGBAA2069_RS05285, SGGBAA2069_RS00865, SGGBAA2069_RS05120, pfkA, SGGBAA2069_RS07365, glgP, FOC63_RS08220, SGGBAA2069_RS04115, SGGBAA2069_RS04110, SGGBAA2069_RS04970, WP_013643039.1, SGGBAA2069_RS05700, SGGBAA2069_RS06255, WP_013642729.1, SGGBAA2069_RS02370, SGGBAA2069_RS11040